Dimethylallyl diphosphate biosynthesis in Chromobacterium violaceum

Class: Isoprenoid biosynthesis. Proteins placed by automatic annotation (unreviewed entries).

Sub-pathway: dimethylallyl diphosphate from (2E)-4-hydroxy-3-methylbutenyl diphosphate
Step 1 of 1: 4-hydroxy-3-methylbut-2-enyl diphosphate reductase (EC 1.17.7.4). Genes: ispH (CBW21_07980, A0A1R0MWC7)
  dimethylallyl diphosphate + 2 oxidized [2Fe-2S]-[ferredoxin] + H2O = (2E)-4-hydroxy-3-methylbut-2-enyl diphosphate + 2 reduced [2Fe-2S]-[ferredoxin] + 2 H(+) [RHEA:24825]
  isopentenyl diphosphate + 2 oxidized [2Fe-2S]-[ferredoxin] + H2O = (2E)-4-hydroxy-3-methylbut-2-enyl diphosphate + 2 reduced [2Fe-2S]-[ferredoxin] + 2 H(+) [RHEA:24488]
